# Ribosome - Spiroplasma helicoides
KEGG pathway shj03010
Organism: Spiroplasma helicoides (Prokaryotes > Bacteria > Mycoplasmatota > Spiroplasma)
Projected from a reference pathway through KEGG orthologs, so not all of it need apply to this organism.
Class: Genetic Information Processing > Translation

Genes:
- rplA (SHELI_v1c00400): large subunit ribosomal protein L1 [K02863]
- rplJ (SHELI_v1c00470): large subunit ribosomal protein L10 [K02864]
- rplK (SHELI_v1c00390): large subunit ribosomal protein L11 [K02867]
- rplM (SHELI_v1c08330): large subunit ribosomal protein L13 [K02871]
- rplN (SHELI_v1c08640): large subunit ribosomal protein L14 [K02874]
- rplO (SHELI_v1c08560): large subunit ribosomal protein L15 [K02876]
- rplP (SHELI_v1c08670): large subunit ribosomal protein L16 [K02878]
- rplQ (SHELI_v1c08470): large subunit ribosomal protein L17 [K02879]
- rplR (SHELI_v1c08580): large subunit ribosomal protein L18 [K02881]
- rplS (SHELI_v1c02930): large subunit ribosomal protein L19 [K02884]
- rplT (SHELI_v1c02060): large subunit ribosomal protein L20 [K02887]
- rplU (SHELI_v1c02250): large subunit ribosomal protein L21 [K02888]
- rplV (SHELI_v1c08690): large subunit ribosomal protein L22 [K02890]
- rplW (SHELI_v1c08720): large subunit ribosomal protein L23 [K02892]
- rplX (SHELI_v1c08630): large subunit ribosomal protein L24 [K02895]
- rpmA (SHELI_v1c02270): large subunit ribosomal protein L27 [K02899]
- rpmB (SHELI_v1c07680): large subunit ribosomal protein L28 [K02902]
- rplC (SHELI_v1c08740): large subunit ribosomal protein L3 [K02906]
- rpmE (SHELI_v1c11060): large subunit ribosomal protein L31 [K02909]
- rpmF (SHELI_v1c07220): large subunit ribosomal protein L32 [K02911]
- rpmG (SHELI_v1c00330): large subunit ribosomal protein L33 [K02913]
- rpmG (SHELI_v1c06860): large subunit ribosomal protein L33 [K02913]
- rpmH (SHELI_v1c11590): large subunit ribosomal protein L34 [K02914]
- rpmI (SHELI_v1c02050): large subunit ribosomal protein L35 [K02916]
- rpmJ (SHELI_v1c08510): large subunit ribosomal protein L36 [K02919]
- rplD (SHELI_v1c08730): large subunit ribosomal protein L4 [K02926]
- rplE (SHELI_v1c08620): large subunit ribosomal protein L5 [K02931]
- rplF (SHELI_v1c08590): large subunit ribosomal protein L6 [K02933]
- rplL (SHELI_v1c00480): large subunit ribosomal protein L7/L12 [K02935]
- rplI (SHELI_v1c00240): large subunit ribosomal protein L9 [K02939]
- rpsJ (SHELI_v1c08750): small subunit ribosomal protein S10 [K02946]
- rpsK (SHELI_v1c08490): small subunit ribosomal protein S11 [K02948]
- rpsL (SHELI_v1c10860): small subunit ribosomal protein S12 [K02950]
- rpsM (SHELI_v1c08500): small subunit ribosomal protein S13 [K02952]
- rpsN (SHELI_v1c08610): small subunit ribosomal protein S14 [K02954]
- rpsO (SHELI_v1c03520): small subunit ribosomal protein S15 [K02956]
- rpsP (SHELI_v1c02890): small subunit ribosomal protein S16 [K02959]
- rpsQ (SHELI_v1c08650): small subunit ribosomal protein S17 [K02961]
- rpsR (SHELI_v1c00230): small subunit ribosomal protein S18 [K02963]
- rpsS (SHELI_v1c08700): small subunit ribosomal protein S19 [K02965]
- rpsB (SHELI_v1c02310): small subunit ribosomal protein S2 [K02967]
- rpsU (SHELI_v1c05990): small subunit ribosomal protein S21 [K02970]
- rpsC (SHELI_v1c08680): small subunit ribosomal protein S3 [K02982]
- rpsD (SHELI_v1c08010): small subunit ribosomal protein S4 [K02986]
- rpsE (SHELI_v1c08570): small subunit ribosomal protein S5 [K02988]
- rpsF (SHELI_v1c00210): small subunit ribosomal protein S6 [K02990]
- rpsG (SHELI_v1c10850): small subunit ribosomal protein S7 [K02992]
- rpsH (SHELI_v1c08600): small subunit ribosomal protein S8 [K02994]
- rpsI (SHELI_v1c08320): small subunit ribosomal protein S9 [K02996]
